Organism: Chryseotalea sanaruensis. Proteins placed by automatic annotation (unreviewed entries).

Sub-pathway: D-glyceraldehyde 3-phosphate and beta-D-fructose 6-phosphate from D-ribose 5-phosphate and D-xylulose 5-phosphate (non-oxidative stage)
Step 2 of 3: transaldolase (EC 2.2.1.2). Genes: fsa (SanaruYs_01590, A0A401U4P3)
  D-sedoheptulose 7-phosphate + D-glyceraldehyde 3-phosphate = D-erythrose 4-phosphate + beta-D-fructose 6-phosphate [RHEA:17053]

Pathway: pentose phosphate pathway (carbohydrate degradation) in Chryseotalea sanaruensis.
